Pathway: Integrated stress response (ISR) signaling pathway - Flavobacterium magnum
KEGG pathway fmg04156
Organism: Flavobacterium magnum (Prokaryotes > Bacteria > Bacteroidota > Flavobacterium)
Genes are placed on KEGG's reference pathway by orthology. The organism may not use every step.
Only part of this genome's gene assignments is listed here.
Class: Cellular Processes > Cell growth and death

Genes
- HYN48_11865: molecular chaperone DnaK [K04043]
- groL (HYN48_01200): chaperonin GroEL [K04077; EC 5.6.1.7]
